CMP-3-deoxy-D-manno-octulosonate biosynthesis in Desulfocapsa sulfexigens DSM 10523

Class: Nucleotide-sugar biosynthesis. Proteins placed by automatic annotation (unreviewed entries).

Sub-pathway: CMP-3-deoxy-D-manno-octulosonate from 3-deoxy-D-manno-octulosonate and CTP
Step 1 of 1: 3-deoxy-manno-octulosonate cytidylyltransferase (EC 2.7.7.38). Genes: kdsB (UWK_02372, M1PB95), kdsB (UWK_03174, M1PTM3)
  3-deoxy-alpha-D-manno-oct-2-ulosonate + CTP = CMP-3-deoxy-beta-D-manno-octulosonate + diphosphate [RHEA:23448]
